A KEGG organism pathway
Organism: Kitasatospora albolonga (Prokaryotes > Bacteria > Actinomycetota > Kitasatospora)
The steps and any description are KEGG's general ones. This genome's genes are matched to them by orthology.

Interactions and regulation (reference wiring, genes placed by orthology)
Key: -> activation, -| inhibition, => induced expression, =| repressed expression, --- binding, -+- dissociation, ..> indirect effect, -/- lost interaction, ... state change.
beta-Lactam antibiotics -| B7C62_23905 [mrcA]; B7C62_09690 [mrdA]; B7C62_07230 [ftsI]
beta-Lactam antibiotics -> B7C62_24330 [oppA] group (B7C62_24330 [oppA], B7C62_24355 [oppA], B7C62_24335 [oppB], B7C62_24365 [oppB], B7C62_24340 [oppC], B7C62_24370 [oppC], B7C62_24345 [oppD], B7C62_24375 [oppD], B7C62_24350 [oppF], B7C62_24380 [oppF]) (indirect effect)
beta-Lactam antibiotics -> B7C62_01875 [blaR1]/B7C62_02695 [blaR1]
B7C62_24330 [oppA] group -> B7C62_10450 [nagZ]/B7C62_25220 [nagZ] (indirect effect)

Genes
B7C62_10450: beta-N-acetylhexosaminidase [K01207; EC 3.2.1.52]
B7C62_25220: sugar hydrolase [K01207; EC 3.2.1.52]
B7C62_24330: peptide ABC transporter substrate-binding protein [K15580]
B7C62_24355: peptide ABC transporter substrate-binding protein [K15580]
B7C62_24335: ABC transporter permease [K15581]
B7C62_24365: ABC transporter permease [K15581]
B7C62_24340: peptide ABC transporter permease [K15582]
B7C62_24370: peptide ABC transporter permease [K15582]
B7C62_24345: methionine ABC transporter ATP-binding protein [K15583]
B7C62_24375: methionine ABC transporter ATP-binding protein [K15583]
B7C62_24350: peptide ABC transporter ATP-binding protein [K10823]
B7C62_24380: peptide ABC transporter ATP-binding protein [K10823]
B7C62_01875: hypothetical protein [K02172]
B7C62_02695: hypothetical protein [K02172]
B7C62_23905: penicillin-binding protein [K05366; EC 2.4.99.28, 3.4.16.4]
B7C62_09690: penicillin-binding protein 2 [K05515; EC 3.4.16.4]
B7C62_07230: cell division protein [K03587; EC 3.4.16.4]

The pathway described above: beta-Lactam resistance - Kitasatospora albolonga
KEGG pathway kab01501
Class: Human Diseases > Drug resistance: antimicrobial
